MapMan bin: Carbohydrate metabolism > starch metabolism > biosynthesis > starch synthase activities
Species: Selaginella moellendorffii
Database: MapMan bin assignment (PLAZA 5.0)
Identifier: 3.2.2.4
Parent bin: Carbohydrate metabolism > starch metabolism > biosynthesis
Child terms with annotated genes: Carbohydrate metabolism > starch metabolism > biosynthesis > starch synthase activities > starch synthase (SSI) (2); Carbohydrate metabolism > starch metabolism > biosynthesis > starch synthase activities > starch synthase (SSII) (1); Carbohydrate metabolism > starch metabolism > biosynthesis > starch synthase activities > starch synthase (SSIII) (1); Carbohydrate metabolism > starch metabolism > biosynthesis > starch synthase activities > starch synthase (SSIV) (1); Carbohydrate metabolism > starch metabolism > biosynthesis > starch synthase activities > granule-bound starch (amylose) synthase (1)

Carbohydrate metabolism > starch metabolism > biosynthesis > starch synthase activities > starch synthase (SSI) (2):
- SMO358G0424
- SMO356G0737

Carbohydrate metabolism > starch metabolism > biosynthesis > starch synthase activities > starch synthase (SSII) (1):
- SMO234G0040

Carbohydrate metabolism > starch metabolism > biosynthesis > starch synthase activities > starch synthase (SSIII) (1):
SMO239G0166

Carbohydrate metabolism > starch metabolism > biosynthesis > starch synthase activities > starch synthase (SSIV) (1):
SMO117G0255

Carbohydrate metabolism > starch metabolism > biosynthesis > starch synthase activities > granule-bound starch (amylose) synthase (1):
SMO143G0142
